Organism: Psychrobacter immobilis. Proteins placed by automatic annotation (unreviewed entries).

Sub-pathway: FAD from FMN
Step 1 of 1: FAD synthase (EC 2.7.7.2); riboflavin kinase (EC 2.7.1.26). Genes: C8D84_11136 (A0A2V2A0Z4)
  FMN + ATP + H(+) = FAD + diphosphate [RHEA:17237]
  riboflavin + ATP = FMN + ADP + H(+) [RHEA:14357]

Pathway: FAD biosynthesis (cofactor biosynthesis) in Psychrobacter immobilis.
